Organism: Shewanella mangrovi. Proteins placed by automatic annotation (unreviewed entries).

Sub-pathway: D-xylulose 5-phosphate from L-arabinose (bacterial route)
Step 1 of 3: L-arabinose isomerase (EC 5.3.1.4). Genes: araA (HR45_00845, A0A094JIG0)
  beta-L-arabinopyranose = L-ribulose [RHEA:14821]
Step 2 of 3: ribulokinase (EC 2.7.1.16). Genes: araB (HR45_00835, A0A094JGC5)
  L-ribulose + ATP = L-ribulose 5-phosphate + ADP + H(+) [RHEA:22072]
  D-ribulose + ATP = D-ribulose 5-phosphate + ADP + H(+) [RHEA:17601]

Pathway: L-arabinose degradation via L-ribulose (carbohydrate degradation) in Shewanella mangrovi.
